L-serine biosynthesis in Halopseudomonas oceani

Class: Amino-acid biosynthesis. Proteins placed by automatic annotation (unreviewed entries).

Sub-pathway: L-serine from 3-phospho-D-glycerate
Step 1 of 3: phosphoglycerate dehydrogenase (EC 1.1.1.95); 2-oxoglutarate reductase (EC 1.1.1.399). Genes: C1949_12340 (A0A2P4EU23)
  (2R)-3-phosphoglycerate + NAD(+) = 3-phosphooxypyruvate + NADH + H(+) [RHEA:12641]
  (R)-2-hydroxyglutarate + NAD(+) = 2-oxoglutarate + NADH + H(+) [RHEA:49612]
Step 2 of 3: phosphoserine transaminase (EC 2.6.1.52). Genes: serC (C1949_09200, A0A2P4EVF6)
  O-phospho-L-serine + 2-oxoglutarate = 3-phosphooxypyruvate + L-glutamate [RHEA:14329]
  4-(phosphooxy)-L-threonine + 2-oxoglutarate = (R)-3-hydroxy-2-oxo-4-phosphooxybutanoate + L-glutamate [RHEA:16573]
Step 3 of 3: phosphoserine phosphatase (EC 3.1.3.3). Genes: serB (C1949_04710, A0A2P4EXY2)
  O-phospho-D-serine + H2O = D-serine + phosphate [RHEA:24873]
  O-phospho-L-serine + H2O = L-serine + phosphate [RHEA:21208]
